Lipid IV(A) biosynthesis in Roseomonas mucosa

Class: Glycolipid biosynthesis. Proteins placed by automatic annotation (unreviewed entries).

Sub-pathway: lipid IV(A) from (3R)-3-hydroxytetradecanoyl-[acyl-carrier-protein] and UDP-N-acetyl-alpha-D-glucosamine
Step 1 of 6: acyl-[acyl-carrier-protein]--UDP-N-acetylglucosamine O-acyltransferase (EC 2.3.1.129). Genes: lpxA (APZ41_003665, A0A1S8DAI8)
  a (3R)-hydroxyacyl-[ACP] + UDP-N-acetyl-alpha-D-glucosamine = a UDP-3-O-[(3R)-3-hydroxyacyl]-N-acetyl-alpha-D-glucosamine + holo-[ACP] [RHEA:67812]
Step 2 of 6: UDP-3-O-acyl-N-acetylglucosamine deacetylase (EC 3.5.1.108). Genes: lpxC (APZ41_017030, A0A1S8D0Z9)
  a UDP-3-O-[(3R)-3-hydroxyacyl]-N-acetyl-alpha-D-glucosamine + H2O = a UDP-3-O-[(3R)-3-hydroxyacyl]-alpha-D-glucosamine + acetate [RHEA:67816]
Step 6 of 6: tetraacyldisaccharide 4'-kinase (EC 2.7.1.130). Genes: lpxK (APZ41_016670, A0A1S8D251)
  a lipid A disaccharide + ATP = a lipid IVA + ADP + H(+) [RHEA:67840]
